# Phenylalanine, tyrosine and tryptophan biosynthesis - Sulfuricaulis limicola
KEGG pathway slim00400
Organism: Sulfuricaulis limicola (Prokaryotes > Bacteria > other Gammaproteobacteria > Sulfuricaulis)
Projected from a reference pathway through KEGG orthologs, so not all of it need apply to this organism.
Class: Metabolism > Amino acid metabolism

[Shikimate pathway, phosphoenolpyruvate + erythrose-4P => chorismate (module M00022, complete in this genome)]
Step 1: Phosphoenolpyruvate + D-Erythrose 4-phosphate => 2-Dehydro-3-deoxy-D-arabino-heptonate 7-phosphate. Phosphoenolpyruvate + D-Erythrose 4-phosphate + H2O <=> 2-Dehydro-3-deoxy-D-arabino-heptonate 7-phosphate + Orthophosphate (R01826, EC 2.5.1.54). Catalysed by 3-deoxy-7-phosphoheptulonate synthase: SCL_2488; 3-deoxy-7-phosphoheptulonate synthase: SCL_2021.
Step 2: 2-Dehydro-3-deoxy-D-arabino-heptonate 7-phosphate => 3-Dehydroquinate. 2-Dehydro-3-deoxy-D-arabino-heptonate 7-phosphate <=> 3-Dehydroquinate + Orthophosphate (R03083, EC 4.2.3.4). Catalysed by 3-dehydroquinate synthase: SCL_0064.
Step 3: 3-Dehydroquinate <=> 3-Dehydroshikimate. 3-Dehydroquinate <=> 3-Dehydroshikimate + H2O (R03084, EC 4.2.1.10). Catalysed by 3-dehydroquinate dehydratase II: SCL_2711.
Step 4: 3-Dehydroshikimate <=> Shikimate. Shikimate + NADP+ <=> 3-Dehydroshikimate + NADPH + H+ (R02413, EC 1.1.1.25). Catalysed by shikimate dehydrogenase: SCL_0122.
Step 5: Shikimate => Shikimate 3-phosphate. ATP + Shikimate <=> ADP + Shikimate 3-phosphate (R02412, EC 2.7.1.71). Catalysed by shikimate kinase: SCL_0063.
Step 6: Shikimate 3-phosphate <=> 5-O-(1-Carboxyvinyl)-3-phosphoshikimate. Phosphoenolpyruvate + Shikimate 3-phosphate <=> Orthophosphate + 5-O-(1-Carboxyvinyl)-3-phosphoshikimate (R03460, EC 2.5.1.19). Catalysed by 3-phosphoshikimate 1-carboxyvinyltransferase: SCL_1182.
Step 7: 5-O-(1-Carboxyvinyl)-3-phosphoshikimate => Chorismate. 5-O-(1-Carboxyvinyl)-3-phosphoshikimate <=> Chorismate + Orthophosphate (R01714, EC 4.2.3.5). Catalysed by chorismate synthase: SCL_1896.

[Tryptophan biosynthesis, chorismate => tryptophan (module M00023, complete in this genome)]
Step 1: Chorismate => Anthranilate. Chorismate + Ammonia <=> Anthranilate + Pyruvate + H2O (R00985, EC 4.1.3.27). Catalysed by anthranilate synthase component I: SCL_2362; anthranilate synthase component II: SCL_2361. Alternatively: Chorismate + L-Glutamine <=> Anthranilate + Pyruvate + L-Glutamate (R00986, EC 4.1.3.27). Catalysed by anthranilate synthase component I: SCL_2362; anthranilate synthase component II: SCL_2361.
Step 2: Anthranilate <=> N-(5-Phospho-D-ribosyl)anthranilate. N-(5-Phospho-D-ribosyl)anthranilate + Diphosphate <=> Anthranilate + 5-Phospho-alpha-D-ribose 1-diphosphate (R01073, EC 2.4.2.18). Catalysed by anthranilate phosphoribosyltransferase: SCL_2359.
Step 3: N-(5-Phospho-D-ribosyl)anthranilate <=> 1-(2-Carboxyphenylamino)-1-deoxy-D-ribulose 5-phosphate (R03509, EC 5.3.1.24). Catalysed by phosphoribosylanthranilate isomerase: SCL_0578.
Step 4: 1-(2-Carboxyphenylamino)-1-deoxy-D-ribulose 5-phosphate <=> Indoleglycerol phosphate. 1-(2-Carboxyphenylamino)-1-deoxy-D-ribulose 5-phosphate <=> Indoleglycerol phosphate + CO2 + H2O (R03508, EC 4.1.1.48). Catalysed by indole-3-glycerol phosphate synthase: SCL_2358.
Step 5: Indoleglycerol phosphate <=> L-Tryptophan. L-Serine + Indoleglycerol phosphate <=> L-Tryptophan + D-Glyceraldehyde 3-phosphate + H2O (R02722, EC 4.2.1.20). Catalysed by tryptophan synthase alpha chain: SCL_0580; tryptophan synthase beta chain: SCL_0579; tryptophan synthase beta chain: SCL_0276.

[Tyrosine biosynthesis, chorismate => HPP => tyrosine (module M00025, partly present)]
Step 1: Chorismate <=> Prephenate (R01715, EC 5.4.99.5). Catalysed by chorismate mutase / prephenate dehydratase: SCL_1179.
Step 2: Prephenate <=> 3-(4-Hydroxyphenyl)pyruvate. Prephenate + NAD+ <=> 3-(4-Hydroxyphenyl)pyruvate + CO2 + NADH + H+ (R01728, EC 1.3.1.12). Catalysed by prephenate dehydrogenase: SCL_1181.
Step 3: 3-(4-Hydroxyphenyl)pyruvate <=> L-Tyrosine. L-Tyrosine + 2-Oxoglutarate <=> 3-(4-Hydroxyphenyl)pyruvate + L-Glutamate (R00734, EC 2.6.1.1, 2.6.1.9). Catalysed by aspartate aminotransferase: SCL_1506; histidinol-phosphate aminotransferase: SCL_1180, SCL_2184.

[Further reactions]
Prephenate => Phenylpyruvate. Prephenate <=> Phenylpyruvate + H2O + CO2 (R01373, EC 4.2.1.51). Catalysed by chorismate mutase / prephenate dehydratase: SCL_1179.
Phenylpyruvate <=> L-Phenylalanine. L-Phenylalanine + 2-Oxoglutarate <=> Phenylpyruvate + L-Glutamate (R00694, EC 2.6.1.1, 2.6.1.9). Catalysed by aspartate aminotransferase: SCL_1506; histidinol-phosphate aminotransferase: SCL_1180, SCL_2184.
L-Arogenate => L-Phenylalanine. L-Arogenate <=> L-Phenylalanine + H2O + CO2 (R00691, EC 4.2.1.51). Catalysed by chorismate mutase / prephenate dehydratase: SCL_1179.
Indoleglycerol phosphate <=> Indole. Indoleglycerol phosphate <=> Indole + D-Glyceraldehyde 3-phosphate (R02340, EC 4.2.1.20). Catalysed by tryptophan synthase alpha chain: SCL_0580; tryptophan synthase beta chain: SCL_0579; tryptophan synthase beta chain: SCL_0276.
Indole => L-Tryptophan. L-Serine + Indole <=> L-Tryptophan + H2O (R00674, EC 4.2.1.20). Catalysed by tryptophan synthase alpha chain: SCL_0580; tryptophan synthase beta chain: SCL_0579; tryptophan synthase beta chain: SCL_0276.

[Modules complete in this genome]
Shikimate pathway, phosphoenolpyruvate + erythrose-4P => chorismate (M00022)
Tryptophan biosynthesis, chorismate => tryptophan (M00023)
